# Peroxisome - Congregibacter variabilis
KEGG pathway cvb04146
Organism: Congregibacter variabilis (Prokaryotes > Bacteria > other Gammaproteobacteria > Congregibacter)
The steps and any description are KEGG's general ones. This genome's genes are matched to them by orthology.
Class: Cellular Processes > Transport and catabolism

Genes
  R0135_01565: CaiB/BaiF CoA-transferase family protein [K01796; EC 5.1.99.4]
  R0135_05490: AMP-binding protein [K01897; EC 6.2.1.3]
  R0135_05640: AMP-binding protein [K01897; EC 6.2.1.3]
  nudC (R0135_02915): (GenBank) NAD(+) diphosphatase [K03426; EC 3.6.1.22]
  R0135_03940: alanine--glyoxylate aminotransferase family protein [K00830; EC 2.6.1.44, 2.6.1.45, 2.6.1.51]
  icd (R0135_02625): (GenBank) NADP-dependent isocitrate dehydrogenase [K00031; EC 1.1.1.42]
  R0135_04930: isocitrate/isopropylmalate family dehydrogenase [K00031; EC 1.1.1.42]
  R0135_00130: hydroxymethylglutaryl-CoA lyase [K01640; EC 4.1.3.4]
  R0135_15570: hydroxymethylglutaryl-CoA lyase [K01640; EC 4.1.3.4]
  R0135_16935: Fe-Mn family superoxide dismutase [K04564; EC 1.15.1.1]
